Terpenoid backbone biosynthesis in Cloacibacillus evryensis DSM 19522
Subsystem of AGORA2 Cloacibacillus evryensis DSM 19522, a genome-scale metabolic model of Cloacibacillus evryensis DSM 19522, version 2.01. It holds 14 reactions and 7 genes.

reaction | equation | compartment | EC | gene rule | PMID
1-deoxy-D-xylulose 5-phosphate synthase | Glyceraldehyde 3-phosphate + H+ + Pyruvate -> CO2 + 1-deoxy-D-xylulose 5-phosphate | cytosol | 4.1.3.37 | g.216301.CDS.1465 | -
1-deoxy-D-xylulose reductoisomerase, reversible | 1-deoxy-D-xylulose 5-phosphate + H+ + NADPH <-> 2-C-methyl-D-erythritol 4-phosphate + NADP+ | cytosol | 1.1.1.267 | g.216301.CDS.1161 | -
2-C-methyl-D-erythritol 4-phosphate cytidylyltransferase | 2-C-methyl-D-erythritol 4-phosphate + CTP + H+ -> 4-(cytidine 5-diphospho)-2-C-methyl-D-erythritol + Diphosphate | cytosol | 2.7.7.60 | - | -
4-(cytidine 5-diphospho)-2-C-methyl-D-erythritol kinase | 4-(cytidine 5-diphospho)-2-C-methyl-D-erythritol + ATP -> 2-phospho-4-(cytidine 5-diphospho)-2-C-methyl-D-erythritol + ADP + H+ | cytosol | 2.7.1.148 | g.216301.CDS.1768 | -
2-C-methyl-D-erythritol 2,4-cyclodiphosphate synthase | 2-phospho-4-(cytidine 5-diphospho)-2-C-methyl-D-erythritol -> 2-C-methyl-D-erythritol 2,4-cyclodiphosphate + CMP | cytosol | 4.6.1.12 | g.216301.CDS.964 | -
2C-methyl-D-erythritol 2,4 cyclodiphosphate dehydratase | 2-C-methyl-D-erythritol 2,4-cyclodiphosphate + NADH -> 1-hydroxy-2-methyl-2-(E)-butenyl 4-diphosphate + H2O + NAD+ | cytosol | 1.17.7.1 | g.216301.CDS.1481 | -
1-hydroxy-2-methyl-2-(E)-butenyl 4-diphosphate reductase (dmpp) | 1-hydroxy-2-methyl-2-(E)-butenyl 4-diphosphate + H+ + NADH -> Dimethylallyl diphosphate + H2O + NAD+ | cytosol | 1.17.1.2 | g.216301.CDS.1019 | -
4-hydroxy-3-methylbut-2-enyl diphosphate reductase (NADP), reversible | 1-hydroxy-2-methyl-2-(E)-butenyl 4-diphosphate + H+ + NADPH <-> Dimethylallyl diphosphate + H2O + NADP+ | cytosol | 1.17.1.2 | g.216301.CDS.1019 | -
1-hydroxy-2-methyl-2-(E)-butenyl 4-diphosphate reductase (ipdp) | 1-hydroxy-2-methyl-2-(E)-butenyl 4-diphosphate + H+ + NADH -> H2O + Isopentenyl diphosphate + NAD+ | cytosol | 1.17.1.2 | g.216301.CDS.1019 | -
geranylgeranyltranstransferase | 2-trans,6-trans,10-trans-geranylgeranyl diphosphate(3-) + Isopentenyl diphosphate -> all-trans-Pentaprenyl diphosphate + Diphosphate | cytosol | 2.5.1.81 | g.216301.CDS.2973 | -
trans-pentaprenyltranstransferase | Isopentenyl diphosphate + all-trans-Pentaprenyl diphosphate -> all-trans-Hexaprenyl diphosphate + Diphosphate | cytosol | 2.5.1.90 | g.216301.CDS.2973 | -
trans-hexaprenyltranstransferase | all-trans-Hexaprenyl diphosphate + Isopentenyl diphosphate -> all-trans-Heptaprenyl diphosphate + Diphosphate | cytosol | 2.5.1.30 | g.216301.CDS.2973 and unknown gene | -
all-trans-Heptaprenyltransferase | all-trans-Heptaprenyl diphosphate + Isopentenyl diphosphate -> all-trans-Octaprenyl diphosphate + Diphosphate | cytosol | 2.5.1.90 | - | -
isopentenyl-diphosphateNAD(P)+ oxidoreductase | 1-hydroxy-2-methyl-2-(E)-butenyl 4-diphosphate + H+ + NADPH -> H2O + Isopentenyl diphosphate + NADP+ | cytosol | 1.17.1.2 | g.216301.CDS.1019 | -

Genes: g.216301.CDS.1768, g.216301.CDS.1019, g.216301.CDS.1161, g.216301.CDS.1465, g.216301.CDS.2973, g.216301.CDS.1481, g.216301.CDS.964